Organism: Homo sapiens
Evidence: text mining, prediction, high-throughput screens or automatic expansion of pathway diagrams; not curated as such by hand

Text-mined or predicted regulation:
1. Transcription factors without a cited paper, each regulates transcription of [this gene product]: CTCF, E2F1, EGR1, STAT1 [PAZAR, DoRothEA confidence D]

Target: CLEC20A
Identifier: Q6ZU45
Protein name: Putative C-type lectin domain family 20 member A